beta-Lactam resistance - Microvirgula aerodenitrificans
KEGG pathway maer01501
Organism: Microvirgula aerodenitrificans (Prokaryotes > Bacteria > Betaproteobacteria > Microvirgula)
Projected from a reference pathway through KEGG orthologs, so not all of it need apply to this organism.
Class: Human Diseases > Drug resistance: antimicrobial

The beta-lactam antibiotics are the most widely used group of antibiotics, which exert their effect by interfering with the structural crosslinking of peptidoglycans in bacterial cell walls. Over the past decades, a rapid increase in the number of beta-lactam-resistant clinical isolates is observed. Bacterial resistance to beta-lactam antibiotics can be achieved by any of the following strategies: producing inactivating enzymes called beta-lactamases, altering the beta-lactam targets of penicillin-binding proteins (PBPs), reducing transport of beta-lactams into the periplasmic space via changes in porins, and using the mechanisms for exclusion of beta-lactams by way of efflux pumps. Resistance may result from intrinsic properties of organisms, through gene mutations, and through plasmid- and transposon-specified genes.

Interactions and regulation (reference wiring, genes placed by orthology):
- Key: -> activation, -| inhibition, => induced expression, =| repressed expression, --- binding, -+- dissociation, ..> indirect effect, -/- lost interaction, ... state change.
- UDPMurNAc(oyl-L-Ala-D-gamma-Glu-L-Lys-D-Ala-D-Ala) -| DAI18_00185 [ampR]
- Colistin (INN)/Polymyxin B (INN) -> DAI18_08415 [parS]/DAI18_00070 [parS] (indirect effect)
- DAI18_08415 [parS]/DAI18_00070 [parS] -> DAI18_00075 [parR] (phosphorylation)
- DAI18_00180 [penP] -| beta-Lactam antibiotics
- beta-Lactam antibiotics -| DAI18_08840 [mrcA]; mrdA; DAI18_05235 [ftsI]; the complex of DAI18_09020 [acrB]/DAI18_11260 [acrB]/DAI18_06125 [acrB] + DAI18_09025 [acrA]/DAI18_09695 [acrA] + DAI18_19035 [tolC] group (DAI18_19035 [tolC], DAI18_00060 [tolC], DAI18_04050 [tolC], DAI18_09015 [oprM], DAI18_11255 [oprM])
- beta-Lactam antibiotics -> DAI18_08520 [ampG]/DAI18_17560 [ampG] (indirect effect)
- DAI18_08520 [ampG]/DAI18_17560 [ampG] -> DAI18_13925 [nagZ] (indirect effect)
- DAI18_13925 [nagZ] -| DAI18_00185 [ampR] (indirect effect)

Genes:
- DAI18_08520: MFS transporter [K08218]
- DAI18_17560: MFS transporter [K08218]
- DAI18_13925: beta-N-acetylhexosaminidase [K01207; EC 3.2.1.52]
- DAI18_00185: LysR family transcriptional regulator [K17850]
- DAI18_00180: class A beta-lactamase [K17836; EC 3.5.2.6]
- DAI18_08415: hypothetical protein [K18072; EC 2.7.13.3]
- DAI18_00070: two-component sensor histidine kinase [K18072; EC 2.7.13.3]
- DAI18_00075: DNA-binding response regulator [K18073]
- DAI18_06795: RNA ligase RtcB family protein [K18148]
- DAI18_09025: efflux transporter periplasmic adaptor subunit [K03585]
- DAI18_09695: efflux RND transporter periplasmic adaptor subunit [K03585]
- DAI18_09020: hydrophobe/amphiphile efflux-1 family RND transporter [K18138]
- DAI18_11260: multidrug efflux RND transporter permease subunit [K18138]
- DAI18_06125: AcrB/AcrD/AcrF family protein [K18138]
- DAI18_09015: transporter [K18139]
- DAI18_11255: AdeC/AdeK/OprM family multidrug efflux complex outer membrane factor [K18139]
- DAI18_19035: TolC family protein [K12340]
- DAI18_00060: TolC family protein [K12340]
- DAI18_04050: type I secretion system [K12340]
- DAI18_08840: penicillin-binding protein 1A [K05366; EC 2.4.99.28, 3.4.16.4]
- mrdA (DAI18_05290): penicillin-binding protein 2 [K05515; EC 3.4.16.4]
- DAI18_05235: penicillin-binding protein 2 [K03587; EC 3.4.16.4]
